One subsystem of AGORA2 Klebsiella michiganensis 10 5250, a genome-scale metabolic model of Klebsiella michiganensis 10 5250, version 2.01: 10 reactions and 9 genes.
Reactions are grouped by the subsystem they have in other AGORA2 strains.

reaction | equation | compartment | EC | gene rule | PMID
Myo-Inositol 1-Phosphatase | H2O + 1D-myo-inositol 1-phosphate(2-) → myo-inositol + phosphate | cytoplasm | 3.1.3.25 | Klebsiella_michiganensis_10_5250__.RAST.CDS.2017 or Klebsiella_michiganensis_10_5250__.RAST.CDS.4965 | -
inositol 2 dehydrogenase | myo-inositol + NAD+ → 2-Inosose + H+ + NADH | cytoplasm | 1.1.1.18 | Klebsiella_michiganensis_10_5250__.RAST.CDS.4832 or Klebsiella_michiganensis_10_5250__.RAST.CDS.4831 | -
2-Inosose dehydratase | 2-Inosose → D-2,3-Diketo 4-deoxy-epi-inositol + H2O | cytoplasm | 4.2.1.44 | Klebsiella_michiganensis_10_5250__.RAST.CDS.587 or Klebsiella_michiganensis_10_5250__.RAST.CDS.3991 | -
D-2,3-Diketo 4-deoxy-epi-inositol dehydratase | D-2,3-Diketo 4-deoxy-epi-inositol + H2O → 2-deoxy-5-keto-D-gluconic acid + H+ | cytoplasm | 3.7.1 | Klebsiella_michiganensis_10_5250__.RAST.CDS.3988 | -
5-deoxy-glucuronate isomerase (EC 5.3.1.-) | 5-Deoxy glucuronic acid ⇌ 2-deoxy-5-keto-D-gluconic acid | cytoplasm | 5.3.1.30 | Klebsiella_michiganensis_10_5250__.RAST.CDS.3984 | -
2-Deoxy-5-Keto-D-gluconate kinase | ATP + 2-deoxy-5-keto-D-gluconic acid → ADP + 6-phosphonato-5-dehydro-2-deoxy-D-gluconate(3-) + H+ | cytoplasm | 2.7.1.92 | Klebsiella_michiganensis_10_5250__.RAST.CDS.3986 and Klebsiella_michiganensis_10_5250__.RAST.CDS.3984 | -
2-Deoxy-5-keto-D-gluconate 6-phosphate aldolase | 6-phosphonato-5-dehydro-2-deoxy-D-gluconate(3-) → Dihydroxyacetone phosphate + 3-oxopropanoate | cytoplasm | 4.1.2.29 | - | -
D-2,3-Dikety 4-deoxy-epi-inisitol dehydratase | D-2,3-Diketo 4-deoxy-epi-inositol + H2O → 5-Deoxy glucuronic acid + H+ | cytoplasm | 3.7.1.22 | Klebsiella_michiganensis_10_5250__.RAST.CDS.3988 | -
Myo-Inositol 3-Phosphatase | H2O + 1D-myo-inositol 3-phosphate(2-) → myo-inositol + phosphate | cytoplasm | 3.1.3.25 | Klebsiella_michiganensis_10_5250__.RAST.CDS.4965 or Klebsiella_michiganensis_10_5250__.RAST.CDS.2017 | -
Myo-Inositol 4-Phosphatase | H2O + 1D-myo-inositol 4-phosphate(2-) → myo-inositol + phosphate | cytoplasm | 3.1.3.25 | Klebsiella_michiganensis_10_5250__.RAST.CDS.2017 or Klebsiella_michiganensis_10_5250__.RAST.CDS.4965 | -

Subsystem: Inositol phosphate metabolism